MapMan bin: Nucleotide metabolism > purines > salvage pathway
Species: Triticum aestivum
Database: MapMan bin assignment (PLAZA 5.0)
Identifier: 6.1.3
Parent bin: Nucleotide metabolism > purines
Child terms with annotated genes: Nucleotide metabolism > purines > salvage pathway > adenine phosphoribosyltransferase (9); Nucleotide metabolism > purines > salvage pathway > hypoxanthine/guanine phosphoribosyltransferase (3); Nucleotide metabolism > purines > salvage pathway > adenosine kinase (3)

Nucleotide metabolism > purines > salvage pathway > adenine phosphoribosyltransferase (9):
LOC123045960 LOC123102381 LOC123119570 LOC123127780 LOC123137462 LOC123144817 LOC123189694 LOC543100 LOC543227

Nucleotide metabolism > purines > salvage pathway > hypoxanthine/guanine phosphoribosyltransferase (3):
LOC100037608, LOC123040878, LOC123180716

Nucleotide metabolism > purines > salvage pathway > adenosine kinase (3):
- LOC123137521 (adenosine kinase 2)
- LOC123127722 (adenosine kinase 2)
- LOC123144876 (adenosine kinase 2)
